AMP biosynthesis via de novo pathway in Prevotella intermedia

Class: Purine metabolism. Proteins placed by automatic annotation (unreviewed entries).

Sub-pathway: AMP from IMP
Step 1 of 2: adenylosuccinate synthase (EC 6.3.4.4). Genes: purA (D2S45_08155, A0A3R8G5L5)
  IMP + L-aspartate + GTP = N(6)-(1,2-dicarboxyethyl)-AMP + GDP + phosphate + 2 H(+) [RHEA:15753]
Step 2 of 2: adenylosuccinate lyase (EC 4.3.2.2). Genes: D2S45_10615 (A0A2A6EH06)
  (2S)-2-[5-amino-1-(5-phospho-beta-D-ribosyl)imidazole-4-carboxamido]succinate = 5-amino-1-(5-phospho-beta-D-ribosyl)imidazole-4-carboxamide + fumarate [RHEA:23920]
  N(6)-(1,2-dicarboxyethyl)-AMP = fumarate + AMP [RHEA:16853]
